One subsystem of Path2Models BMID000000141055, a genome-scale metabolic model of Glycine max: 6 reactions and 24 genes.
The model assigns no subsystems; reactions are grouped by the KEGG pathway of their KEGG reaction, so a group may be only a fragment of its pathway. Arrows are two-way because the pipeline did not curate directions.

1. L-Phenylalanine:2-oxoglutarate aminotransferase, EC 2.6.1.1, 2.6.1.24, 2.6.1.42, 2.6.1.5, 2.6.1.57, 2.6.1.58, 2.6.1.60, 2.6.1.7, 2.6.1.9
   2-oxoglutarate + L-phenylalanine <=> keto-phenylpyruvate + L-glutamate  (intracellular)
   Genes: LOC100784293 or LOC100784392 or LOC100785132 or LOC100787587 or LOC100800297 or LOC100800830 or LOC732650 or LOC100776446 or LOC100804162 or LOC100811514 or LOC100814593 or AAT or LOC547792 or LOC547813

2. L-phenylalanine:pyruvate aminotransferase, EC 2.6.1.58
   pyruvate + L-phenylalanine <=> keto-phenylpyruvate + L-alanine zwitterion  (intracellular)
   Genes: LOC100784293 or LOC100784392 or LOC100785132 or LOC100787587 or LOC100800297 or LOC100800830 or LOC100804162 or LOC100811514 or LOC100814593 or AAT or LOC547792 or LOC547813 or LOC732650

3. pseudotropine:NADP+ 3-oxidoreductase, EC 1.1.1.206, 1.1.1.236
   H(+) + tropiniumone + NADPH <=> pseudotropinium + NADP(+)  (intracellular)
   Genes: LOC100780806 or LOC100786456 or LOC100787037 or LOC100791265 or LOC100799534 or LOC100800947

4. R08414
   L-1-piperideine-6-carboxylate <=> L-pipecolate  (intracellular)
   Genes: LOC100789864

5. primary-amine oxidase, EC 1.4.3.21, 1.4.3.6
   H(+) + NH4(+) + 1-methylpyrrolinium + hydrogen peroxide <=> H(+) + N-methylputrescinium(2+) + dioxygen  (intracellular)
   Genes: LOC100778802 or LOC100783091 or LOC100798722

6. primary-amine oxidase, EC 1.4.3.21
   H(+) + H2O + dioxygen + cadaverine <=> H(+) + NH4(+) + hydrogen peroxide + 5-aminopentanal  (intracellular)
   Genes: LOC100778802 or LOC100783091 or LOC100798722

Subsystem: Tropane, piperidine and pyridine alkaloid biosynthesis